# RNA processing > pre-mRNA splicing > U2-type-intron-specific major spliceosome > U5 small nuclear ribonucleoprotein particle (snRNP) > protein factor (SNU114/U5-116kDa)

Organism: Allium sativum
Source: MapMan bin assignment (PLAZA 5.0)

Genes assigned to this bin (1):
- Asa2G02907

Identifier: 16.2.1.4.2
Parent bin: RNA processing > pre-mRNA splicing > U2-type-intron-specific major spliceosome > U5 small nuclear ribonucleoprotein particle (snRNP)
